Organism: Oryza glaberrima
Source: OglaberrimaCyc enzyme list, placed on PMN pathways by enzyme name (computationally predicted pathway/genome database)

Steps:
1. D-serine => 2-aminoprop-2-enoate + H2O
   enzyme: D-serine ammonia-lyase (pyruvate-forming), encoded by ORGLA04G0182800
2. 2-aminoprop-2-enoate => 2-iminopropanoate (spontaneous)
3. 2-iminopropanoate + H2O => pyruvate + ammonium (EC 3.5.99.10; spontaneous)
   enzyme: 2-iminopropanoate deaminase, encoded by ORGLA07G0133300

Genes (2): ORGLA04G0182800, ORGLA07G0133300

Pathway name: D-serine degradation

Identifier: PWY0-1535
Pathway class: D-Amino Acid Degradation
Part of: D-serine metabolism
Linked pathways: D-serine -> serine racemization
Evidence in the reference record: experimental
